# Biosynthesis of unsaturated fatty acids - Aegilops tauschii (wheat D)
KEGG pathway ats01040
Organism: Aegilops tauschii (wheat D) (Eukaryotes > Plants > Monocots > Grass family)
Genes are placed on KEGG's reference pathway by orthology. The organism may not use every step.
Class: Metabolism > Lipid metabolism

beta-Oxidation, peroxisome, VLCFA (module M00861, partly present):
1) (6Z,9Z,12Z,15Z,18Z,21Z)-Tetracosahexaenoyl-CoA => (2E,6Z,9Z,12Z,15Z,18Z,21Z)-Tetracosaheptaenoyl-CoA. (6Z,9Z,12Z,15Z,18Z,21Z)-Tetracosahexaenoyl-CoA + Oxygen <=> (2E,6Z,9Z,12Z,15Z,18Z,21Z)-Tetracosaheptaenoyl-CoA + Hydrogen peroxide (R07934, EC 1.3.3.6). Catalysed by acyl-CoA oxidase: 109747304, 109748989, 109750750, 109748134, 109732666.
2) (2E,6Z,9Z,12Z,15Z,18Z,21Z)-Tetracosaheptaenoyl-CoA => (3R,6Z,9Z,12Z,15Z,18Z,21Z)-3-Hydroxytetracosahexaenoyl-CoA. Reaction R07935. No gene is listed for this step.
3) (3R,6Z,9Z,12Z,15Z,18Z,21Z)-3-Hydroxytetracosahexaenoyl-CoA => (6Z,9Z,12Z,15Z,18Z,21Z)-3-Oxotetracosahexaenoyl-CoA. Reaction R07936. No gene is listed for this step.
4) (6Z,9Z,12Z,15Z,18Z,21Z)-3-Oxotetracosahexaenoyl-CoA => (4Z,7Z,10Z,13Z,16Z,19Z)-Docosahexaenoyl-CoA. (4Z,7Z,10Z,13Z,16Z,19Z)-Docosahexaenoyl-CoA + Acetyl-CoA <=> CoA + (6Z,9Z,12Z,15Z,18Z,21Z)-3-Oxotetracosahexaenoyl-CoA (R07937, EC 2.3.1.16). Catalysed by acetyl-CoA acyltransferase 1: 109787002, 109779883.
5) New starting compound: (6Z,9Z,12Z,15Z,18Z)-Tetracosapentaenoyl-CoA => (2E,6Z,9Z,12Z,15Z,18Z)-Tetracosahexaenoyl-CoA. (6Z,9Z,12Z,15Z,18Z)-Tetracosapentaenoyl-CoA + Oxygen <=> (2E,6Z,9Z,12Z,15Z,18Z)-Tetracosahexaenoyl-CoA + Hydrogen peroxide (R07950, EC 1.3.3.6). Catalysed by acyl-CoA oxidase: 109747304, 109748989, 109750750, 109748134, 109732666.
6) (2E,6Z,9Z,12Z,15Z,18Z)-Tetracosahexaenoyl-CoA => (3R,6Z,9Z,12Z,15Z,18Z)-3-Hydroxytetracosapentaenoyl-CoA. Reaction R07951. No gene is listed for this step.
7) (3R,6Z,9Z,12Z,15Z,18Z)-3-Hydroxytetracosapentaenoyl-CoA => (6Z,9Z,12Z,15Z,18Z)-3-Oxotetracosapentaenoyl-CoA. Reaction R07952. No gene is listed for this step.
8) (6Z,9Z,12Z,15Z,18Z)-3-Oxotetracosapentaenoyl-CoA => (4Z,7Z,10Z,13Z,16Z)-Docosapentaenoyl-CoA. (4Z,7Z,10Z,13Z,16Z)-Docosapentaenoyl-CoA + Acetyl-CoA <=> CoA + (6Z,9Z,12Z,15Z,18Z)-3-Oxotetracosapentaenoyl-CoA (R07953, EC 2.3.1.16). Catalysed by acetyl-CoA acyltransferase 1: 109787002, 109779883.

Further reactions:
* (4Z,7Z,10Z,13Z,16Z,19Z)-Docosahexaenoyl-CoA => (4Z,7Z,10Z,13Z,16Z,19Z)-Docosahexaenoic acid. (4Z,7Z,10Z,13Z,16Z,19Z)-Docosahexaenoyl-CoA + H2O <=> CoA + (4Z,7Z,10Z,13Z,16Z,19Z)-Docosahexaenoic acid (R08180, EC 3.1.2.2). Catalysed by acyl-coenzyme A thioesterase 1/2/4: 109761356.
* Palmitoyl-CoA => Hexadecanoic acid. Palmitoyl-CoA + H2O <=> CoA + Hexadecanoic acid (R01274, EC 3.1.2.2). Catalysed by acyl-coenzyme A thioesterase 1/2/4: 109761356.
* Octadecanoyl-[acyl-carrier protein] => Oleoyl-[acyl-carrier protein]. Octadecanoyl-[acyl-carrier protein] + 2 Reduced ferredoxin + Oxygen + 2 H+ <=> Oleoyl-[acyl-carrier protein] + 2 Oxidized ferredoxin + 2 H2O (R03370, EC 1.14.19.2). Catalysed by acyl-[acyl-carrier protein] desaturase: 109737747, 109779328, 109743731, 109782689, 109747362, 109748975, 109759486, 109766563, 109742804, 109748642, 109749248, 109763251, 109763252.
* 3-Oxostearoyl-CoA + NADPH + H+ => NADP+ + 3-Hydroxyoctadecanoyl-CoA. 3-Oxostearoyl-CoA + NADPH + H+ <=> 3-Hydroxyoctadecanoyl-CoA + NADP+ (R07759, EC 1.1.1.330). Catalysed by 17beta-estradiol 17-dehydrogenase / very-long-chain 3-oxoacyl-CoA reductase: 109747761, 109779269, 109766795, 109768745, 109755743, 109781925, 109743960, 109746886, 109781113, 109782273, 109745871, 109766544, 109772730, 109771085, 109744922, 109756557, 109733956, 109733958, 109765204, 109765210, 109746082, 109773274, 109773689, 109733083.
* 3-Hydroxyoctadecanoyl-CoA => (2E)-Octadecenoyl-CoA. 3-Hydroxyoctadecanoyl-CoA <=> (2E)-Octadecenoyl-CoA + H2O (R07760, EC 4.2.1.134). Catalysed by very-long-chain (3R)-3-hydroxyacyl-CoA dehydratase: 109757348, 109749525, 109766983, 109749710.
* NADPH + H+ + (2E)-Octadecenoyl-CoA => Stearoyl-CoA. (2E)-Octadecenoyl-CoA + NADPH + H+ <=> Stearoyl-CoA + NADP+ (R07761, EC 1.3.1.93). Catalysed by very-long-chain enoyl-CoA reductase: 109777279.
* Oleoyl-CoA => (9Z)-Octadecenoic acid. Oleoyl-CoA + H2O <=> CoA + (9Z)-Octadecenoic acid (R08176, EC 3.1.2.2). Catalysed by acyl-coenzyme A thioesterase 1/2/4: 109761356.
* Links Oleoyl-CoA and Linoleoyl-CoA. Oleoyl-CoA + 2 Ferrocytochrome b5 + Oxygen + 2 H+ <=> Linoleoyl-CoA + 2 Ferricytochrome b5 + 2 H2O (R11043, EC 1.14.19.6). Catalysed by omega-6 fatty acid desaturase / acyl-lipid omega-6 desaturase (Delta-12 desaturase): 109774938, 109781985, 109756354, 109768827, 109774922.
* gamma-Linolenoyl-CoA => (6Z,9Z,12Z)-Octadecatrienoic acid. gamma-Linolenoyl-CoA + H2O <=> CoA + (6Z,9Z,12Z)-Octadecatrienoic acid (R08181, EC 3.1.2.2). Catalysed by acyl-coenzyme A thioesterase 1/2/4: 109761356.
* Linoleoyl-CoA => Linoleate. Linoleoyl-CoA + H2O <=> CoA + Linoleate (R08177, EC 3.1.2.2). Catalysed by acyl-coenzyme A thioesterase 1/2/4: 109761356.
* (9Z,12Z,15Z)-Octadecatrienoyl-CoA => (9Z,12Z,15Z)-Octadecatrienoic acid. (9Z,12Z,15Z)-Octadecatrienoyl-CoA + H2O <=> CoA + (9Z,12Z,15Z)-Octadecatrienoic acid (R08178, EC 3.1.2.2). Catalysed by acyl-coenzyme A thioesterase 1/2/4: 109761356.
* Stearoyl-CoA => Octadecanoic acid. Stearoyl-CoA + H2O <=> CoA + Octadecanoic acid (R08174, EC 3.1.2.2). Catalysed by acyl-coenzyme A thioesterase 1/2/4: 109761356.
* Eicosanoyl-CoA => Icosanoic acid. Eicosanoyl-CoA + H2O <=> CoA + Icosanoic acid (R08175, EC 3.1.2.2). Catalysed by acyl-coenzyme A thioesterase 1/2/4: 109761356.
* (5Z,8Z,11Z,14Z,17Z)-Icosapentaenoyl-CoA => (5Z,8Z,11Z,14Z,17Z)-Icosapentaenoic acid. (5Z,8Z,11Z,14Z,17Z)-Icosapentaenoyl-CoA + H2O <=> CoA + (5Z,8Z,11Z,14Z,17Z)-Icosapentaenoic acid (R08179, EC 3.1.2.2). Catalysed by acyl-coenzyme A thioesterase 1/2/4: 109761356.
* 8,11,14-Eicosatrienoyl-CoA => Dihomo-gamma-linolenate. 8,11,14-Eicosatrienoyl-CoA + H2O <=> CoA + Dihomo-gamma-linolenate (R08182, EC 3.1.2.2). Catalysed by acyl-coenzyme A thioesterase 1/2/4: 109761356.
* Arachidonyl-CoA => Arachidonate. Arachidonyl-CoA + H2O <=> CoA + Arachidonate (R08183, EC 3.1.2.2). Catalysed by acyl-coenzyme A thioesterase 1/2/4: 109761356.

Compounds on the reference map, across all species:
Palmitoyl-CoA; Arachidonate; Hexadecanoic acid; Stearoyl-CoA; Oleoyl-CoA; (9Z)-Octadecenoic acid; Oleoyl-[acyl-carrier protein]; Octadecanoic acid; Linoleate; Eicosanoyl-CoA; Linoleoyl-CoA; Arachidonyl-CoA; gamma-Linolenoyl-CoA; Dihomo-gamma-linolenate; 8,11,14-Eicosatrienoyl-CoA; Octadecanoyl-[acyl-carrier protein]; Hexadecanoyl-[acp]; Icosanoic acid; (6Z,9Z,12Z)-Octadecatrienoic acid; (9Z,12Z,15Z)-Octadecatrienoic acid; (5Z,8Z,11Z,14Z,17Z)-Icosapentaenoic acid; (4Z,7Z,10Z,13Z,16Z,19Z)-Docosahexaenoic acid; Docosanoic acid; Erucic acid; Tetracosanoic acid; (15Z)-Tetracosenoic acid; Linoleoyl-[acyl-carrier protein]; alpha-Linolenoyl-ACP; (9Z,12Z,15Z)-Octadecatrienoyl-CoA; (6Z,9Z,12Z,15Z)-Octadecatetraenoyl-CoA; (8Z,11Z,14Z,17Z)-Icosatetraenoyl-CoA; (5Z,8Z,11Z,14Z,17Z)-Icosapentaenoyl-CoA; (7Z,10Z,13Z,16Z,19Z)-Docosapentaenoyl-CoA; (9Z,12Z,15Z,18Z,21Z)-Tetracosapentaenoyl-CoA; (6Z,9Z,12Z,15Z,18Z,21Z)-Tetracosahexaenoyl-CoA; (4Z,7Z,10Z,13Z,16Z,19Z)-Docosahexaenoyl-CoA; (7Z,10Z,13Z,16Z)-Docosatetraenoyl-CoA; (9Z,12Z,15Z,18Z)-Tetracosatetraenoyl-CoA; (6Z,9Z,12Z,15Z,18Z)-Tetracosapentaenoyl-CoA; (4Z,7Z,10Z,13Z,16Z)-Docosapentaenoyl-CoA; (11Z,14Z,17Z)-Icosatrienoyl-CoA; (11Z,14Z)-Icosadienoyl-CoA; (7Z,10Z,13Z,16Z,19Z)-Docosapentaenoic acid; Icosatrienoic acid; Icosadienoic acid; Icosenoic acid; Adrenic acid; Docosanoyl-CoA; Tetracosanoyl-CoA; Icosenoyl-CoA; Docosenoyl-CoA; Tetracosenoyl-CoA; (13Z,16Z)-Docosadienoic acid; (13Z,16Z)-Docosadienoyl-CoA; Ximenoyl-CoA; Palmitoleoyl-CoA; Cerotoyl-CoA; Montanoyl-CoA; (6Z,9Z)-Octadecadienoyl-CoA; (8Z,11Z)-Icosadienoyl-CoA; (5Z,8Z,11Z)-Icosatrienoyl-CoA; (7Z,10Z,13Z)-Docosatrienoyl-CoA; Sapienoyl-CoA; cis-Vaccenoyl-CoA; Paullinoyl-CoA; (11Z,14Z,17Z,20Z,23Z)-Hexacosapentaenoyl-CoA; (13Z,16Z,19Z,22Z,25Z)-Octacosapentaenoyl-CoA; (8Z,11Z,14Z,17Z,20Z,23Z)-Hexacosahexaenoyl-CoA; (10Z,13Z,16Z,19Z,22Z,25Z)-Octacosahexaenoyl-CoA; (11Z,14Z,17Z,20Z)-Hexacosatetraenoyl-CoA; (13Z,16Z,19Z,22Z)-Octacosatetraenoyl-CoA; (8Z,11Z,14Z,17Z,20Z)-Hexacosapentaenoyl-CoA; (10Z,13Z,16Z,19Z,22Z)-Octacosapentaenoyl-CoA; (6Z,9Z)-Hexadecadienoyl-CoA

Modules complete in this genome:
* Fatty acid elongation in endoplasmic reticulum (M00415)
